Chorismate biosynthesis in Lentzea albidocapillata

Class: Metabolic intermediate biosynthesis. Proteins placed by automatic annotation (unreviewed entries).

Sub-pathway: chorismate from D-erythrose 4-phosphate and phosphoenolpyruvate
Step 1 of 7: 3-deoxy-7-phosphoheptulonate synthase (EC 2.5.1.54). Genes: SAMN05660733_04387 (A0A1W2ER68), SAMN05660733_04717 (A0A1W2EZR7)
  D-erythrose 4-phosphate + phosphoenolpyruvate + H2O = 7-phospho-2-dehydro-3-deoxy-D-arabino-heptonate + phosphate [RHEA:14717]
Step 2 of 7: 3-dehydroquinate synthase (EC 4.2.3.4). Genes: aroB (SAMN05660733_05852, A0A1W2FF47)
  7-phospho-2-dehydro-3-deoxy-D-arabino-heptonate = 3-dehydroquinate + phosphate [RHEA:21968]
Step 3 of 7: 3-dehydroquinate dehydratase (EC 4.2.1.10). Genes: aroQ (SAMN05660733_05851, A0A1W2FF41)
  3-dehydroquinate = 3-dehydroshikimate + H2O [RHEA:21096]
Step 5 of 7: shikimate kinase (EC 2.7.1.71). Genes: aroK (SAMN05660733_05853, A0A1W2FEE1)
  shikimate + ATP = 3-phosphoshikimate + ADP + H(+) [RHEA:13121]
Step 6 of 7: 3-phosphoshikimate 1-carboxyvinyltransferase (EC 2.5.1.19). Genes: aroA (SAMN05660733_01242, A0A1W2B8M7)
  3-phosphoshikimate + phosphoenolpyruvate = 5-O-(1-carboxyvinyl)-3-phosphoshikimate + phosphate [RHEA:21256]
Step 7 of 7: chorismate synthase (EC 4.2.3.5). Genes: aroC (SAMN05660733_05854, A0A1W2FFI5)
  5-O-(1-carboxyvinyl)-3-phosphoshikimate = chorismate + phosphate [RHEA:21020]
